Carbohydrate-active enzymes of one genome, by CAZy family (locus or protein name [GenBank protein]).
Glycoside Hydrolases (GH) in 45 proteins; GlycosylTransferases (GT) in 42 proteins; Carbohydrate Esterases (CE) in 5 proteins; Carbohydrate-Binding Modules (CBM) in 10 proteins

GH1 (3): EJP74_14850 [AZM35495.1]; EJP74_13920 [AZM35324.1]; EJP74_18090 [AZM36083.1]
GH2 (3): EJP74_08355 [AZM34312.1]; EJP74_01705 [AZM36929.1]; EJP74_15720 [AZM35655.1]
GH3 (2): EJP74_11000 [AZM34782.1]; EJP74_05595 [AZM33829.1]
GH4 (2): EJP74_08955 [AZM34423.1]; EJP74_21000 [AZM36623.1]
GH8 (1): EJP74_19135 [AZM36273.1]
GH13 (4): EJP74_21610 (TreC) [AZM36738.1]; EJP74_06695 [AZM34026.1]; EJP74_09945 [AZM34607.1]; EJP74_18915 [AZM36231.1]
GH23 (4): EJP74_13160 (MltF) [AZM35192.1]; EJP74_15165 (MltC) [AZM37053.1]; EJP74_06050 [AZM33915.1]; EJP74_22420 [AZM36877.1]
GH23+CBM50+CBM50 (1): EJP74_00965 [AZM33015.1]
GH24 (2): EJP74_08015 [AZM34252.1]; EJP74_02780 [AZM33321.1]
GH25 (1): EJP74_10850 [AZM34753.1]
GH31 (2): EJP74_18440 [AZM36146.1]; EJP74_17340 [AZM35950.1]
GH37 (2): EJP74_19195 [AZM36285.1]; EJP74_06070 [AZM33919.1]
GH38 (1): EJP74_03685 [AZM33475.1]
GH43+CBM91 (1): EJP74_01305 [AZM33064.1]
GH63 (1): EJP74_15740 [AZM35659.1]
GH65 (1): EJP74_06730 [AZM34033.1]
GH73 (1): EJP74_05465 (FlgJ) [AZM33803.1]
GH77 (1): EJP74_19735 [AZM36381.1]
GH102 (1): EJP74_14415 [AZM35418.1]
GH103 (1): EJP74_13845 [AZM35309.1]
GH186 (2): EJP74_05305 [AZM36963.1]; EJP74_07305 [AZM34128.1]
GHnc (3): EJP74_14630 [AZM35457.1]; EJP74_18920 [AZM36232.1]; EJP74_05545 (YceG) [AZM33819.1]
GT2 (9): EJP74_01795 [AZM33144.1]; EJP74_12095 [AZM34991.1]; EJP74_11610 [AZM34898.1]; EJP74_18645 [AZM36185.1]; EJP74_05310 [AZM33772.1]; EJP74_19125 [AZM36271.1]; EJP74_10630 (WcaA) [AZM34715.1]; EJP74_10610 (WcaE) [AZM34711.1]; EJP74_05180 (PgaC) [AZM33751.1]
GT4 (5): EJP74_18565 [AZM36169.1]; EJP74_10495 [AZM34690.1]; EJP74_10555 (WcaL) [AZM34701.1]; EJP74_10585 (WcaI) [AZM34707.1]; EJP74_18580 [AZM36172.1]
GT5 (1): EJP74_19675 (GlgA) [AZM36370.1]
GT8 (2): EJP74_18585 [AZM36173.1]; EJP74_18590 [AZM36174.1]
GT9 (4): EJP74_18605 [AZM36177.1]; EJP74_18620 [AZM36180.1]; EJP74_18615 [AZM36179.1]; EJP74_18560 (RfaQ) [AZM36168.1]
GT19 (1): EJP74_00835 [AZM32991.1]
GT20 (1): EJP74_09785 [AZM34579.1]
GT26 (1): EJP74_17745 [AZM36021.1]
GT28 (1): EJP74_00380 (MurG) [AZM32903.1]
GT30 (1): EJP74_18555 [AZM36167.1]
GT35 (2): EJP74_19680 [AZM36371.1]; EJP74_19730 [AZM36380.1]
GT51 (4): EJP74_19835 [AZM36401.1]; EJP74_12965 [AZM35154.1]; EJP74_16370 [AZM35777.1]; EJP74_00665 [AZM32959.1]
GT56 (1): EJP74_17755 [AZM36023.1]
GT73 (1): EJP74_18600 (WaaZ) [AZM36176.1]
GT83 (1): EJP74_11625 [AZM34901.1]
GT113 (1): EJP74_10505 [AZM37026.1]
GT119 (2): EJP74_00375 [AZM32902.1]; EJP74_03195 (RodA) [AZM33398.1]
GT120 (1): EJP74_17750 [AZM36022.1]
GT121 (1): EJP74_18610 [AZM36178.1]
GT131 (1): EJP74_10510 [AZM34692.1]
GTnc (1): EJP74_10620 (WcaC) [AZM34713.1]
CE4+GH153 (1): EJP74_05185 (PgaB) [AZM33752.1]
CE8 (1): EJP74_03895 [AZM33508.1]
CE9 (1): EJP74_03390 [AZM33427.1]
CE11 (1): EJP74_00410 [AZM32909.1]
CEnc (1): EJP74_21995 [AZM36798.1]
CBM5+CBM5+CBM5+CBM5+CBM5+GH18 (1): EJP74_20130 [AZM36458.1]
CBM34+GH13 (1): EJP74_01990 [AZM33178.1]
CBM48+GH13 (2): EJP74_19665 [AZM36368.1]; EJP74_19660 [AZM36367.1]
CBM50 (4): EJP74_14665 [AZM35459.1]; EJP74_14055 (NlpD) [AZM35350.1]; EJP74_13665 (LysM) [AZM35280.1]; EJP74_09590 (MepM) [AZM34542.1]

This is Escherichia coli WPB102.